L-arginine biosynthesis in Streptomyces inhibens

Class: Amino-acid biosynthesis. Proteins placed by automatic annotation (unreviewed entries).

Sub-pathway: N(2)-acetyl-L-ornithine from L-glutamate
Step 1 of 4: amino-acid N-acetyltransferase (EC 2.3.1.1); glutamate N-acetyltransferase (EC 2.3.1.35). Genes: argJ (DY245_12285, A0A371Q5V9)
  L-glutamate + acetyl-CoA = N-acetyl-L-glutamate + CoA + H(+) [RHEA:24292]
  N(2)-acetyl-L-ornithine + L-glutamate = N-acetyl-L-glutamate + L-ornithine [RHEA:15349]
Step 2 of 4: acetylglutamate kinase (EC 2.7.2.8). Genes: argB (DY245_12290, A0A371Q5V3)
  N-acetyl-L-glutamate + ATP = N-acetyl-L-glutamyl 5-phosphate + ADP [RHEA:14629]
Step 3 of 4: N-acetyl-gamma-glutamyl-phosphate reductase (EC 1.2.1.38). Genes: argC (DY245_13580, A0A371Q538), argC (DY245_12280, A0A371Q5T6)
  N-acetyl-L-glutamate 5-semialdehyde + phosphate + NADP(+) = N-acetyl-L-glutamyl 5-phosphate + NADPH + H(+) [RHEA:21588]
Step 4 of 4: acetylornithine transaminase (EC 2.6.1.11). Genes: argD (DY245_12295, A0A371Q6M4)
  N(2)-acetyl-L-ornithine + 2-oxoglutarate = N-acetyl-L-glutamate 5-semialdehyde + L-glutamate [RHEA:18049]

Sub-pathway: carbamoyl phosphate from bicarbonate
Step 1 of 1: carbamoyl-phosphate synthase (glutamine-hydrolyzing) (EC 6.3.5.5). Genes: carA (DY245_23055, A0A371Q0B4)
  hydrogencarbonate + L-glutamine + 2 ATP + H2O = carbamoyl phosphate + L-glutamate + 2 ADP + phosphate + 2 H(+) [RHEA:18633]
  L-glutamine + H2O = L-glutamate + NH4(+) [RHEA:15889]
Step 1 of 1: carbamoyl-phosphate synthase (glutamine-hydrolyzing) (EC 6.3.5.5); carbamoyl-phosphate synthase (ammonia) (EC 6.3.4.16). Genes: carB (DY245_23050, A0A371Q191)
  hydrogencarbonate + L-glutamine + 2 ATP + H2O = carbamoyl phosphate + L-glutamate + 2 ADP + phosphate + 2 H(+) [RHEA:18633]
  hydrogencarbonate + NH4(+) + 2 ATP = carbamoyl phosphate + 2 ADP + phosphate + 2 H(+) [RHEA:18029]

Sub-pathway: L-arginine from L-ornithine and carbamoyl phosphate
Step 2 of 3: argininosuccinate synthase (EC 6.3.4.5). Genes: argG (DY245_25335, A0A371PYZ9), argG (DY245_12320, A0A371Q5R6)
  L-citrulline + L-aspartate + ATP = 2-(N(omega)-L-arginino)succinate + AMP + diphosphate + H(+) [RHEA:10932]
Step 3 of 3: argininosuccinate lyase (EC 4.3.2.1). Genes: argH (DY245_12325, A0A371Q5R3)
  2-(N(omega)-L-arginino)succinate = fumarate + L-arginine [RHEA:24020]

Not placed at a step:
Other members. Genes: argR (DY245_12300, A0A371Q5R5)
